A KEGG organism pathway
Organism: Streptococcus australis (Prokaryotes > Bacteria > Bacilli > Streptococcus)
Genes are placed on KEGG's reference pathway by orthology. The organism may not use every step.

Reaction sequence 1 (genes listed for only part of it):
(1) D-Glucose 1-phosphate => UDP-glucose. UTP + D-Glucose 1-phosphate <=> Diphosphate + UDP-glucose (R00289, EC 2.7.7.9). Catalysed by UTP--glucose-1-phosphate uridylyltransferase: galU (NCTC3168_00916).
(2) UDP-glucose => Amylose. Reaction R00292. No gene is listed for this step.
(3) From the substrate of step 1: D-Glucose 1-phosphate => ADP-glucose. ATP + D-Glucose 1-phosphate <=> Diphosphate + ADP-glucose (R00948, EC 2.7.7.27). Catalysed by glucose-1-phosphate adenylyltransferase: glgD (NCTC3168_00038), glgC (NCTC3168_00039).
(4) ADP-glucose => Amylose. ADP-glucose + Amylose <=> ADP + Amylose (R02421, EC 2.4.1.21). Catalysed by starch synthase: glgA (NCTC3168_00037).
(5) Amylose <=> Starch (R02110, EC 2.4.1.18). Catalysed by 1,4-alpha-glucan branching enzyme: glgB (NCTC3168_00040).

Reaction sequence 2:
(1) Starch => D-Glucose 1-phosphate. Starch + Orthophosphate <=> Amylose + D-Glucose 1-phosphate (R02111, EC 2.4.1.1). Catalysed by glycogen phosphorylase: glgP-2 (NCTC3168_00831); 4-alpha-glucanotransferase: malQ (NCTC3168_00830); pullulanase: amyX (NCTC3168_00824), pulA_2 (NCTC3168_01531).
(2) D-Glucose 1-phosphate <=> D-Glucose 6-phosphate (R08639, EC 5.4.2.2). Catalysed by phosphoglucomutase: pgmA (NCTC3168_01743).

Further reactions:
- D-Glucose => D-Glucose 6-phosphate. ATP + D-Glucose <=> ADP + D-Glucose 6-phosphate (R00299, EC 2.7.1.2). Catalysed by glucokinase: glcK (NCTC3168_01628).
- D-Glucose 6-phosphate <=> D-Fructose 6-phosphate (R00771, EC 5.3.1.9). Catalysed by glucose-6-phosphate isomerase: gpi (NCTC3168_00905).
- Cellobiose => 6-Phospho-beta-D-glucosyl-(1,4)-D-glucose. Protein N(pi)-phospho-L-histidine + Cellobiose <=> Protein histidine + 6-Phospho-beta-D-glucosyl-(1,4)-D-glucose (R11172, EC 2.7.1.205). Catalysed by cellobiose PTS system EIIC component: celB (NCTC3168_01917).
- 6-Phospho-beta-D-glucosyl-(1,4)-D-glucose => D-Glucose 6-phosphate + D-Glucose. 6-Phospho-beta-D-glucosyl-(1,4)-D-glucose + H2O <=> D-Glucose + D-Glucose 6-phosphate (R00839, EC 3.2.1.86). Catalysed by 6-phospho-beta-glucosidase: bgl (NCTC3168_00439), ascB (NCTC3168_01091).
- Starch <=> Dextrin + Maltose (R02112, EC 3.2.1.1, 3.2.1.133). Catalysed by alpha-amylase: amyA (NCTC3168_01457); cyclomaltodextrinase / maltogenic alpha-amylase / neopullulanase: bbmA (NCTC3168_01555).
- Maltose => Maltose 6'-phosphate. Protein N(pi)-phospho-L-histidine + Maltose <=> Protein histidine + Maltose 6'-phosphate (R04111, EC 2.7.1.208). Catalysed by maltose PTS system EIICB or EIICBA component: ptsG (NCTC3168_01199).
- Maltose 6'-phosphate => Maltose. Maltose 6'-phosphate + H2O <=> Maltose + Orthophosphate (R10486, EC 3.1.3.90). Catalysed by maltose 6'-phosphate phosphatase: NCTC3168_01200.
- Maltose => D-Glucose + Amylose. Amylose + n D-Glucose <=> n Maltose (R05196, EC 2.4.1.25). Catalysed by 4-alpha-glucanotransferase: malQ.
- Dextrin => D-Glucose. Dextrin + H2O <=> D-Glucose + Dextrin (R01791, EC 3.2.1.10). Catalysed by oligo-1,6-glucosidase: malL (NCTC3168_01044).
- Cyclomaltodextrin => Maltodextrin. Cyclomaltodextrin + H2O <=> Maltodextrin (R03122, EC 3.2.1.54). Catalysed by cyclomaltodextrinase / maltogenic alpha-amylase / neopullulanase: bbmA.
- Maltodextrin => Maltose. Maltodextrin + H2O <=> Maltose (R11262, EC 3.2.1.1, 3.2.1.133). Catalysed by alpha-amylase: amyA; cyclomaltodextrinase / maltogenic alpha-amylase / neopullulanase: bbmA.
- Sucrose => D-Glucose + D-Fructose. Sucrose + H2O <=> D-Fructose + D-Glucose (R00801, EC 3.2.1.10, 3.2.1.26). Catalysed by oligo-1,6-glucosidase: malL; beta-fructofuranosidase: scrB (NCTC3168_01132).
- D-Fructose => D-Fructose 6-phosphate. ATP + D-Fructose <=> ADP + D-Fructose 6-phosphate (R00760, EC 2.7.1.4). Catalysed by fructokinase: scrK (NCTC3168_01134).
- Sucrose => Sucrose 6-phosphate. Sucrose + Protein N(pi)-phospho-L-histidine <=> Sucrose 6-phosphate + Protein histidine (R00811, EC 2.7.1.211). Catalysed by sucrose PTS system EIIBCA or EIIBC component: scrA (NCTC3168_01133).
- Sucrose 6-phosphate => D-Fructose + D-Glucose 6-phosphate. Sucrose 6-phosphate + H2O <=> D-Fructose + D-Glucose 6-phosphate (R03921, EC 3.2.1.26). Catalysed by beta-fructofuranosidase: scrB.
- Isomaltose => D-Glucose. Isomaltose + H2O <=> alpha-D-Glucose + D-Glucose (R01718, EC 3.2.1.10). Catalysed by oligo-1,6-glucosidase: malL.

Name of this pathway: Starch and sucrose metabolism - Streptococcus australis
KEGG pathway saup00500
Class: Metabolism > Carbohydrate metabolism

Modules complete in this genome:
- Glycogen degradation, glycogen => glucose-6P (M00855)
- Glycogen biosynthesis, glucose-1P => glycogen/starch (M00854)
